L-arabinose degradation via L-ribulose in Bifidobacterium castoris

Class: Carbohydrate degradation. Proteins placed by automatic annotation (unreviewed entries).

Sub-pathway: D-xylulose 5-phosphate from L-arabinose (bacterial route)
Step 1 of 3: L-arabinose isomerase (EC 5.3.1.4). Genes: araA (D2E22_0555, A0A430F8I0)
  beta-L-arabinopyranose = L-ribulose [RHEA:14821]
